A KEGG organism pathway
Organism: Actinobacillus pleuropneumoniae L20 (serotype 5b) (Prokaryotes > Bacteria > other Gammaproteobacteria > Actinobacillus)
Derived from the reference map by orthology, which does not show that the pathway is active here.

[Reactions]
  Succinate <=> Fumarate. Quinone + Succinate <=> Hydroquinone + Fumarate (R02164, EC 1.3.5.1). Catalysed by succinate dehydrogenase flavoprotein subunit: frdA (APL_1529); succinate dehydrogenase iron-sulfur subunit: frdB (APL_1528); succinate dehydrogenase subunit C: frdC (APL_1527).
  Butanal => Butanoyl-CoA. Butanal + CoA + NAD+ <=> Butanoyl-CoA + NADH + H+ (R01172, EC 1.2.1.10). Catalysed by acetaldehyde dehydrogenase / alcohol dehydrogenase: adh2 (APL_1011).
  Crotonoyl-CoA <=> (S)-3-Hydroxybutanoyl-CoA. (S)-3-Hydroxybutanoyl-CoA <=> Crotonoyl-CoA + H2O (R03026, EC 4.2.1.17). Catalysed by 3-hydroxyacyl-CoA dehydrogenase / enoyl-CoA hydratase / 3-hydroxybutyryl-CoA epimerase: fadJ (APL_0888).
  (S)-3-Hydroxybutanoyl-CoA <=> Acetoacetyl-CoA. (S)-3-Hydroxybutanoyl-CoA + NAD+ <=> Acetoacetyl-CoA + NADH + H+ (R01975, EC 1.1.1.35). Catalysed by 3-hydroxyacyl-CoA dehydrogenase / enoyl-CoA hydratase / 3-hydroxybutyryl-CoA epimerase: fadJ.
  (S)-3-Hydroxybutanoyl-CoA <=> (R)-3-Hydroxybutanoyl-CoA (R03276, EC 5.1.2.3). Catalysed by 3-hydroxyacyl-CoA dehydrogenase / enoyl-CoA hydratase / 3-hydroxybutyryl-CoA epimerase: fadJ.
  Glutaconyl-1-CoA => Crotonoyl-CoA. Glutaconyl-1-CoA <=> Crotonoyl-CoA + CO2 (R03028, EC 1.3.8.6, 7.2.4.5). Catalysed by carboxybiotin decarboxylase: oadB (APL_1377).

The pathway described above: Butanoate metabolism - Actinobacillus pleuropneumoniae L20 (serotype 5b)
KEGG pathway apl00650
Class: Metabolism > Carbohydrate metabolism
